Glutathione biosynthesis in Roseimaritima multifibrata

Class: Sulfur metabolism. Proteins placed by automatic annotation (unreviewed entries).

Sub-pathway: glutathione from L-cysteine and L-glutamate
Step 2 of 2: glutathione synthase (EC 6.3.2.3). Genes: gshB (FF011L_32820, A0A517MHZ2)
  gamma-L-glutamyl-L-cysteine + glycine + ATP = glutathione + ADP + phosphate + H(+) [RHEA:13557]
